Bifidobacterium longum 35624

Carbohydrate-active enzymes of this genome, by CAZy family (locus or protein name [GenBank protein]).
Taxonomy ID: 216816
Lineage: cellular organisms; Bacteria; Bacillati; Actinomycetota; Actinomycetes; Bifidobacteriales; Bifidobacteriaceae; Bifidobacterium
Glycoside Hydrolases (GH) in 55 proteins; GlycosylTransferases (GT) in 26 proteins; Carbohydrate Esterases (CE) in 2 proteins; Carbohydrate-Binding Modules (CBM) in 12 proteins

GH2
  B624_1364 [AOL10816.1]
  B624_0520 (fragment) [AOL10007.1]
  B624_1176 [AOL10641.1]
GH3
  B624_1383 [AOL10834.1]
  B624_0568 [AOL10055.1]
  B624_1769 (fragment) [AOL11211.1]
GH5
  B624_1382 [AOL10833.1]
GH13
  B624_0103 [AOL09598.1]
  B624_1735 [AOL11177.1]
  B624_0107 (fragment) [AOL09601.1]
  B624_0097 [AOL09592.1]
  B624_1088 [AOL10557.1]
  B624_1733 [AOL11175.1]
  B624_0228 [AOL09721.1]
  B624_1606 (fragment) [AOL11050.1]
GH18+CBM5
  B624_1262 [AOL10717.1]
GH20
  B624_1267 [AOL10721.1]
GH27
  B624_1691 [AOL11134.1]
GH30+CBM13
  B624_1709 [AOL11151.1]
GH31
  B624_0110 [AOL09604.1]
  B624_1265 [AOL10720.1]
GH32
  B624_1218 [AOL10675.1]
GH36
  B624_1747 [AOL11189.1]
  B624_1734 [AOL11176.1]
GH42
  B624_0334 [AOL09825.1]
  B624_0430 [AOL09919.1]
GH43
  B624_1718 [AOL11160.1]
  B624_0195 [AOL09688.1]
  B624_1719 [AOL11161.1]
  B624_1708 [AOL11150.1]
GH43+CBM22+CBM91
  B624_1599 [AOL11043.1]
GH43+GH43
  B624_1717 [AOL11159.1]
GH51
  B624_0460 [AOL09949.1]
  B624_0432 [AOL09921.1]
  B624_0089 [AOL09585.1]
  B624_1531 (fragment) [AOL10975.1]
GH53+CBM61
  B624_0336 [AOL09827.1]
GH77
  B624_0105 [AOL09600.1]
  B624_1570 [AOL11014.1]
GH101+CBM32
  B624_0159 [AOL09652.1]
GH112
  B624_1505 [AOL10950.1]
GH121
  B624_0194 [AOL09687.1]
GH127
  B624_0193 [AOL09686.1]
  B624_1694 [AOL11137.1]
GH136
  B624_1386 [AOL10836.1]
GH146
  B624_0077 [AOL09573.1]
GH172
  B624_1739 [AOL11181.1]
  B624_0448 [AOL09937.1]
GH184
  B624_1075 [AOL10544.1]
GHnc
  B624_0370 [AOL09860.1]
  B624_0809 [AOL10287.1]
GT2
  B624_1760 [AOL11202.1]
  B624_1464 [AOL10909.1]
  B624_1669 [AOL11112.1]
  B624_1280 [AOL10733.1]
  B624_1466 [AOL10911.1]
  B624_1263 (fragment) [AOL10718.1]
  B624_0177 [AOL09670.1]
  B624_1674 [AOL11117.1]
GT2+GT111+GT8
  B624_1673 [AOL11116.1]
GT4
  B624_0495 [AOL09983.1]
  B624_0349 [AOL09840.1]
  B624_0345 [AOL09836.1]
  B624_1010 [AOL10479.1]
  B624_0346 [AOL09837.1]
GT28
  B624_0667 [AOL10150.1]
GT35
  B624_0038 [AOL09536.1]
GT51
  B624_0381 [AOL09871.1]
  B624_0141 [AOL09634.1]
GT111+GT8
  B624_1677 (fragment) [AOL11120.1]
GT119
  B624_0666 [AOL10149.1]
  B624_0048 [AOL09546.1]
GTnc
  B624_0590 [AOL10076.1]
  B624_0352 [AOL09843.1]
CE9
  B624_0680 [AOL10163.1]
CEnc
  B624_0009 [AOL09507.1]
CBM22+GH43+CBM6
  B624_1600 [AOL11044.1]
CBM48+GH13
  B624_0598 (GlgB) [AOL10084.1]
  B624_0615 [AOL10101.1]
  B624_1567 [AOL11011.1]
CBM50
  B624_0654 [AOL10137.1]